2-deoxy-D-ribose 1-phosphate degradation in Phyllostomus discolor

Class: Carbohydrate degradation. Proteins placed by automatic annotation (unreviewed entries).

Sub-pathway: D-glyceraldehyde 3-phosphate and acetaldehyde from 2-deoxy-alpha-D-ribose 1-phosphate
Step 2 of 2: deoxyribose-phosphate aldolase (EC 4.1.2.4). Genes: DERA (A0A6J2N852)
  2-deoxy-D-ribose 5-phosphate = D-glyceraldehyde 3-phosphate + acetaldehyde [RHEA:12821]
